Gut microbiome atlas model msp_0264: Fatty acid biosynthesis
Organism: Parabacteroides sp. SN4 (metagenomic species pangenome msp_0264)
43 reactions.
The model file names no subsystems; reactions are grouped by the subsystem or pathway that their identifiers have in BiGG, VMH, KEGG or MetaCyc, so a group may be only a fragment of its pathway.

1. Acetyl-CoA:carbon-dioxide ligase (ADP-forming), EC 6.4.1.2
   ATP + Acetyl-CoA + H2CO3 ⇌ ADP + Phosphate + H+ + Malonyl-CoA  (cytosol)

2. malonyl-ACP:[acyl-carrier-protein] transferase, EC 2.3.1.0, 2.3.1.39, 2.3.1.85, 2.3.1.86
   Malonyl-CoA + ACP ⇌ CoA + Malonyl-acyl-carrierprotein-  (cytosol)

3. Octanoyl-[acyl-carrier protein]:malonyl-[acyl-carrier-protein], EC 2.3.1.41, 2.3.1.85, 2.3.1.86, 2.3.1.179, 2.3.1.180
   H+ + Octanoyl-ACP + Malonyl-acyl-carrierprotein- → CO2 + 3-oxodecanoyl-acp + ACP  (cytosol)

4. (3R)-3-Hydroxydecanoyl-[acyl-carrier-protein]:NADP+ oxidoreductase, EC 1.1.1.100, 2.3.1.85, 2.3.1.86
   NADPH + H+ + 3-oxodecanoyl-acp → NADP + (R)-3-Hydroxydecanoyl-[acyl-carrier protein]  (cytosol)

5. (3R)-3-Hydroxybutanoyl-[acyl-carrier-protein] hydro-lyase, EC 2.3.1.85, 2.3.1.86, 4.2.1.58, 4.2.1.60, 4.2.1.61
   (R)-3-Hydroxydecanoyl-[acyl-carrier protein] ⇌ H2O + (2E)-Decenoyl-[acp]  (cytosol)

6. Decanoyl-[acyl-carrier protein]:malonyl-CoA, EC 1.3.1.9, 2.3.1.86
   NADH + H+ + (2E)-Decenoyl-[acp] → NAD + Decanoyl-ACP  (cytosol)

7. Decanoyl-[acyl-carrier protein]:malonyl-[acyl-carrier-protein], EC 2.3.1.41, 2.3.1.85, 2.3.1.86, 2.3.1.179, 2.3.1.180
   H+ + Decanoyl-ACP + Malonyl-acyl-carrierprotein- → CO2 + 3-oxododecanoyl-acp + ACP  (cytosol)

8. (3R)-3-Hydroxydodecanoyl-[acyl-carrier-protein]:NADP+ oxidoreductase, EC 1.1.1.100, 2.3.1.85, 2.3.1.86
   NADPH + H+ + 3-oxododecanoyl-acp → NADP + D-3-Hydroxydodecanoyl-[acp]  (cytosol)

9. (3R)-3-Hydroxybutanoyl-[acyl-carrier-protein] hydro-lyase, EC 2.3.1.85, 2.3.1.86, 4.2.1.58, 4.2.1.60, 4.2.1.61
   D-3-Hydroxydodecanoyl-[acp] ⇌ H2O + (2E)-Dodecenoyl-[acp]  (cytosol)

10. Dodecanoyl-[acyl-carrier protein]:malonyl-CoA, EC 1.3.1.9, 2.3.1.86
   NADH + H+ + (2E)-Dodecenoyl-[acp] → NAD + Dodecanoyl-ACP  (cytosol)

11. dodecanoyl-[acyl-carrier-protein]:malonyl-[acyl-carrier-protein], EC 2.3.1.41, 2.3.1.85, 2.3.1.86, 2.3.1.179, 2.3.1.180
   H+ + Dodecanoyl-ACP + Malonyl-acyl-carrierprotein- → CO2 + 3-oxotetradecanoyl-acp + ACP  (cytosol)

12. (3R)-3-Hydroxytetradecanoyl-[acyl-carrier-protein]:NADP+, EC 1.1.1.100, 2.3.1.85, 2.3.1.86
   NADPH + H+ + 3-oxotetradecanoyl-acp → NADP + HMA  (cytosol)

13. (3R)-3-Hydroxypalmitoyl-[acyl-carrier-protein] hydro-lyase, EC 2.3.1.85, 2.3.1.86, 4.2.1.61
   HMA ⇌ H2O + (2E)-Tetradecenoyl-[acp]  (cytosol)

14. Tetradecanoyl-[acyl-carrier protein]:malonyl-CoA, EC 1.3.1.9, 2.3.1.86
   NADH + H+ + (2E)-Tetradecenoyl-[acp] → NAD + Myristoyl-ACP  (cytosol)

15. Tetradecanoyl-[acyl-carrier protein]:malonyl-[acyl-carrier-protein], EC 2.3.1.41, 2.3.1.85, 2.3.1.86, 2.3.1.179, 2.3.1.180
   H+ + Myristoyl-ACP + Malonyl-acyl-carrierprotein- → CO2 + 3-oxohexadecanoyl-acp + ACP  (cytosol)

16. (3R)-3-Hydroxypalmitoyl-[acyl-carrier-protein]:NADP+ oxidoreductase, EC 1.1.1.100, 2.3.1.85, 2.3.1.86
   NADPH + H+ + 3-oxohexadecanoyl-acp → NADP + R-3-hydroxypalmitoyl-acyl-carrierprotein-  (cytosol)

17. (3R)-3-Hydroxypalmitoyl-[acyl-carrier-protein] hydro-lyase, EC 2.3.1.85, 2.3.1.86, 4.2.1.61
   R-3-hydroxypalmitoyl-acyl-carrierprotein- ⇌ H2O + (2E)-Hexadecenoyl-[acp]  (cytosol)

18. Hexadecanoyl-[acyl-carrier protein]:malonyl-CoA, EC 1.3.1.9, 2.3.1.86
   NADH + H+ + (2E)-Hexadecenoyl-[acp] → NAD + hexadecanoyl-acp  (cytosol)

19. Hexadecanoyl-[acyl-carrier protein:malonyl-CoA, EC 1.3.1.10, 2.3.1.85
   NADPH + H+ + (2E)-Hexadecenoyl-[acp] → NADP + hexadecanoyl-acp  (cytosol)

20. Tetradecanoyl-[acyl-carrier protein]:malonyl-CoA, EC 1.3.1.10, 2.3.1.85
   NADPH + H+ + (2E)-Tetradecenoyl-[acp] → NADP + Myristoyl-ACP  (cytosol)

21. Dodecanoyl-[acyl-carrier-protein] hydrolase, EC 3.1.2.21, 3.1.2.14
   H2O + Dodecanoyl-ACP → H+ + ddca + ACP  (cytosol)

22. Dodecanoyl-[acyl-carrier protein]: malonyl-CoA, EC 1.3.1.10, 2.3.1.85
   NADPH + H+ + (2E)-Dodecenoyl-[acp] → NADP + Dodecanoyl-ACP  (cytosol)

23. fatty-acyl-ACP hydrolase, EC 3.1.2.14, 3.1.2.-
   H2O + Decanoyl-ACP → H+ + Decanoate + ACP  (cytosol)

24. Decanoyl-[acyl-carrier protein]:malonyl-CoA, EC 1.3.1.10, 2.3.1.85
   NADPH + H+ + (2E)-Decenoyl-[acp] → NADP + Decanoyl-ACP  (cytosol)

25. butyryl-[acyl-carrier protein]:malonyl-[acyl-carrier-protein], EC 2.3.1.41, 2.3.1.85, 2.3.1.86, 2.3.1.179, 2.3.1.180
   H+ + Butyryl-ACP + Malonyl-acyl-carrierprotein- → CO2 + 3-Oxohexanoyl-[acp] + ACP  (cytosol)

26. (3R)-3-Hydroxyhexanoyl-[acyl-carrier-protein]:NADP+ oxidoreductase, EC 1.1.1.100, 2.3.1.85, 2.3.1.86
   NADPH + H+ + 3-Oxohexanoyl-[acp] → NADP + D-3-Hydroxyhexanoyl-[acp]  (cytosol)

27. (3R)-3-Hydroxybutanoyl-[acyl-carrier-protein] hydro-lyase, EC 2.3.1.85, 2.3.1.86, 4.2.1.58
   D-3-Hydroxyhexanoyl-[acp] ⇌ H2O + (2E)-Hexenoyl-[acp]  (cytosol)

28. Hexanoyl-[acyl-carrier protein]:malonyl-CoA, EC 1.3.1.9, 2.3.1.86
   NADH + H+ + (2E)-Hexenoyl-[acp] → NAD + Hexanoyl-ACP  (cytosol)

29. hexanoyl-[acyl-carrier protein]:malonyl-[acyl-carrier-protein], EC 2.3.1.41, 2.3.1.85, 2.3.1.86, 2.3.1.179, 2.3.1.180
   H+ + Hexanoyl-ACP + Malonyl-acyl-carrierprotein- → CO2 + 3-oxooctanoyl-acp + ACP  (cytosol)

30. (3R)-3-Hydroxyoctanoyl-[acyl-carrier-protein]:NADP+ oxidoreductase, EC 1.1.1.100, 2.3.1.85, 2.3.1.86
   NADPH + H+ + 3-oxooctanoyl-acp → NADP + (R)-3-Hydroxyoctanoyl-[acyl-carrier protein]  (cytosol)

31. (3R)-3-Hydroxybutanoyl-[acyl-carrier-protein] hydro-lyase, EC 2.3.1.85, 2.3.1.86, 4.2.1.58, 4.2.1.59, 4.2.1.61
   (R)-3-Hydroxyoctanoyl-[acyl-carrier protein] ⇌ H2O + (2E)-Octenoyl-[acp]  (cytosol)

32. Octanoyl-[acyl-carrier protein]:malonyl-CoA, EC 1.3.1.9, 2.3.1.86
   NADH + H+ + (2E)-Octenoyl-[acp] → NAD + Octanoyl-ACP  (cytosol)

33. fatty-acyl-ACP hydrolase, EC 3.1.2.14, 3.1.2.-
   H2O + Octanoyl-ACP → H+ + octanoate + ACP  (cytosol)

34. Octanoyl-[acyl-carrier protein]:malonyl-CoA, EC 1.3.1.10, 2.3.1.85
   NADPH + H+ + (2E)-Octenoyl-[acp] → NADP + Octanoyl-ACP  (cytosol)

35. Hexanoyl-[acyl-carrier protein]:oxoacyl- and enoyl-reducing and, EC 1.3.1.10, 2.3.1.85
   NADPH + H+ + (2E)-Hexenoyl-[acp] → NADP + Hexanoyl-ACP  (cytosol)

36. Acyl-[acyl-carrier-protein]:malonyl-[acyl-carrier-protein], EC 2.3.1.41, 2.3.1.85, 2.3.1.86, 2.3.1.179, 2.3.1.180
   H+ + Malonyl-acyl-carrierprotein- + Acetyl-ACP → CO2 + Acetoacetyl-ACP + ACP  (cytosol)

37. (3R)-3-Hydroxybutanoyl-[acyl-carrier protein]:NADP+ oxidoreductase, EC 1.1.1.100, 2.3.1.85, 2.3.1.86
   NADP + (R)-3-Hydroxybutanoyl-[acyl-carrier protein] ⇌ NADPH + H+ + Acetoacetyl-ACP  (cytosol)

38. Palmitate:CoA ligase (AMP-forming), EC 6.2.1.3
   ATP + CoA + H+ + Palmitate → PPi + AMP + Palmitoyl-CoA  (cytosol)

39. (3R)-3-Hydroxybutanoyl-[acyl-carrier-protein] hydro-lyase, EC 4.2.1.58
   (R)-3-Hydroxybutanoyl-[acyl-carrier protein] ⇌ H2O + But-2-enoyl-[acyl-carrier protein]  (cytosol)

40. Butyryl-[acyl-carrier protein]:malonyl-CoA, EC 1.3.1.9, 2.3.1.86
   NADH + H+ + But-2-enoyl-[acyl-carrier protein] → NAD + Butyryl-ACP  (cytosol)

41. Butyryl-[acyl-carrier protein]:malonyl-CoA, EC 1.3.1.10
   NADPH + H+ + But-2-enoyl-[acyl-carrier protein] → NADP + Butyryl-ACP  (cytosol)

42. 3oxoacyl-acp reductase (c18:0), EC 1.1.1.100
   NADPH + H+ + 3-Oxostearoyl-[acp] → NADP + 3-Hydroxystearoyl-[acp]  (cytosol)

43. rxn07579, EC 1.3.1.-
   NADH + H+ + (2E)-Octadecenoyl-[acp] → NAD + Stearoyl-[acyl-carrier protein]  (cytosol)